# External stimuli response > pathogen > defense mechanisms > systemic acquired resistance (SAR) > pipecolic acid metabolism

Organism: Tarenaya hassleriana
Source: MapMan bin assignment (PLAZA 5.0)

External stimuli response > pathogen > defense mechanisms > systemic acquired resistance (SAR) > pipecolic acid metabolism > aminotransferase (ALD1) (1):
THA.LOC104819500

External stimuli response > pathogen > defense mechanisms > systemic acquired resistance (SAR) > pipecolic acid metabolism > cyclodeaminase (SARD4) (1):
- THA.LOC104811948

External stimuli response > pathogen > defense mechanisms > systemic acquired resistance (SAR) > pipecolic acid metabolism > pipecolate N-hydroxylase (FMO1) (1):
THA.LOC104809046

External stimuli response > pathogen > defense mechanisms > systemic acquired resistance (SAR) > pipecolic acid metabolism > pipecolate oxidase (SOX) (1):
- THA.LOC104819936

Identifier: 26.9.3.1.5
Parent bin: External stimuli response > pathogen > defense mechanisms > systemic acquired resistance (SAR)
Child terms with annotated genes: External stimuli response > pathogen > defense mechanisms > systemic acquired resistance (SAR) > pipecolic acid metabolism > aminotransferase (ALD1) (1); External stimuli response > pathogen > defense mechanisms > systemic acquired resistance (SAR) > pipecolic acid metabolism > cyclodeaminase (SARD4) (1); External stimuli response > pathogen > defense mechanisms > systemic acquired resistance (SAR) > pipecolic acid metabolism > pipecolate N-hydroxylase (FMO1) (1); External stimuli response > pathogen > defense mechanisms > systemic acquired resistance (SAR) > pipecolic acid metabolism > pipecolate oxidase (SOX) (1)
